L-homocysteine biosynthesis in Dendronalium phyllosphericum CENA369

Class: Amino-acid biosynthesis. Proteins placed by automatic annotation (unreviewed entries).

Sub-pathway: L-homocysteine from S-adenosyl-L-homocysteine
Step 1 of 1: adenosylhomocysteinase (EC 3.13.2.1). Genes: ahcY (I8752_27925, A0A8J7I675)
  S-adenosyl-L-homocysteine + H2O = L-homocysteine + adenosine [RHEA:21708]
